Phosphatidylglycerol biosynthesis in Tistrella mobilis KA081020-065

Class: Phospholipid metabolism. Proteins placed by automatic annotation (unreviewed entries).

Sub-pathway: phosphatidylglycerol from CDP-diacylglycerol
Step 2 of 2: phosphatidylglycerophosphatase (EC 3.1.3.27). Genes: pgpA (TMO_1708, I3TLA9)
  a 1,2-diacyl-sn-glycero-3-phospho-(1'-sn-glycero-3'-phosphate) + H2O = a 1,2-diacyl-sn-glycero-3-phospho-(1'-sn-glycerol) + phosphate [RHEA:33751]
